Inositol phosphate metabolism in Methanomethylovorans hollandica DSM 15978
Subsystem of KBase model GCF_000328665.1, a genome-scale metabolic model of Methanomethylovorans hollandica DSM 15978. It holds 3 reactions and 2 genes.
The model file names no subsystems; reactions are grouped by the subsystem or pathway that their identifiers have in BiGG, VMH, KEGG or MetaCyc, so a group may be only a fragment of its pathway.

1. 1D-myo-Inositol 1-phosphate phosphohydrolase, EC 3.1.3.25
   H2O + Inositol 1-phosphate → Phosphate + L-Inositol  (cytosol)
   Genes: METHO_RS04280

2. myo-Inositol-1-phosphate synthase
   Inositol 1-phosphate ⇌ D-glucose-6-phosphate  (cytosol)
   Genes: METHO_RS10820

3. 1D-myo-Inositol 4-phosphate phosphohydrolase, EC 3.1.3.25
   H2O + Inositol 4-phosphate → Phosphate + L-Inositol  (cytosol)
   Genes: METHO_RS04280